# SapurV1A.0350s0180 targets

Organism: Salix purpurea
Source: PlantRegMap
Method: promoter motif matches that lie in conserved elements or pass the FunTFBS conservation filter

Targets with a functional binding site (FunTFBS) (23):
SapurV1A.0047s0430 SapurV1A.0060s0530 SapurV1A.0084s0550 SapurV1A.0095s0250 SapurV1A.0204s0180 SapurV1A.0212s0200 SapurV1A.0231s0380 SapurV1A.0263s0060 SapurV1A.0325s0260 SapurV1A.0507s0120 SapurV1A.0524s0060 SapurV1A.0531s0210 SapurV1A.0544s0020 SapurV1A.0570s0110 SapurV1A.0581s0020 SapurV1A.0633s0270 SapurV1A.0699s0170 SapurV1A.0731s0060 SapurV1A.0960s0100 SapurV1A.1302s0060 SapurV1A.1310s0060 SapurV1A.2789s0010 SapurV1A.3205s0010

Targets with a motif in a conserved element (117):
SapurV1A.0001s2220, SapurV1A.0003s0820, SapurV1A.0005s0100, SapurV1A.0008s0020, SapurV1A.0009s1250, SapurV1A.0011s0770, SapurV1A.0013s0470, SapurV1A.0015s0080, SapurV1A.0018s0320, SapurV1A.0022s0150, SapurV1A.0029s0610, SapurV1A.0032s0530, SapurV1A.0041s0670, SapurV1A.0043s0850, SapurV1A.0045s0030, SapurV1A.0054s0210, SapurV1A.0055s0030, SapurV1A.0060s0570, SapurV1A.0063s0140, SapurV1A.0065s0270, SapurV1A.0065s0280, SapurV1A.0066s0080, SapurV1A.0068s0200, SapurV1A.0070s0060, SapurV1A.0075s0090,
SapurV1A.0079s0040, SapurV1A.0080s0060, SapurV1A.0080s0460, SapurV1A.0081s0600, SapurV1A.0089s0300, SapurV1A.0095s0260, SapurV1A.0095s0590, SapurV1A.0096s0270, SapurV1A.0096s0440, SapurV1A.0099s0140, SapurV1A.0109s0020, SapurV1A.0111s0370, SapurV1A.0114s0420, SapurV1A.0124s0370, SapurV1A.0124s0410, SapurV1A.0125s0350, SapurV1A.0134s0400, SapurV1A.0141s0020, SapurV1A.0144s0060, SapurV1A.0146s0090, SapurV1A.0149s0080, SapurV1A.0149s0090, SapurV1A.0155s0160, SapurV1A.0186s0010, SapurV1A.0196s0150,
SapurV1A.0203s0070, SapurV1A.0210s0160, SapurV1A.0214s0010, SapurV1A.0214s0250, SapurV1A.0220s0300, SapurV1A.0232s0050, SapurV1A.0240s0140, SapurV1A.0245s0160, SapurV1A.0279s0250, SapurV1A.0279s0380, SapurV1A.0280s0210, SapurV1A.0281s0310, SapurV1A.0294s0080, SapurV1A.0305s0060, SapurV1A.0309s0240, SapurV1A.0316s0030, SapurV1A.0323s0010, SapurV1A.0351s0180, SapurV1A.0376s0080, SapurV1A.0392s0260, SapurV1A.0445s0080, SapurV1A.0453s0200, SapurV1A.0456s0010, SapurV1A.0456s0240, SapurV1A.0458s0130,
SapurV1A.0473s0200, SapurV1A.0477s0240, SapurV1A.0543s0030, SapurV1A.0606s0040, SapurV1A.0609s0160, SapurV1A.0621s0170, SapurV1A.0633s0020, SapurV1A.0634s0090, SapurV1A.0634s0120, SapurV1A.0680s0060, SapurV1A.0696s0060, SapurV1A.0747s0070, SapurV1A.0776s0100, SapurV1A.0784s0100, SapurV1A.0802s0190, SapurV1A.0819s0010, SapurV1A.0840s0060, SapurV1A.0854s0060, SapurV1A.0899s0020, SapurV1A.0918s0100, SapurV1A.0985s0110, SapurV1A.1029s0060, SapurV1A.1070s0140, SapurV1A.1176s0170, SapurV1A.1218s0130,
SapurV1A.1262s0010, SapurV1A.1264s0020, SapurV1A.1400s0020, SapurV1A.1515s0030, SapurV1A.1529s0010, SapurV1A.1617s0040, SapurV1A.1651s0070, SapurV1A.1667s0040, SapurV1A.1667s0050, SapurV1A.1739s0060, SapurV1A.1760s0020, SapurV1A.2199s0010, SapurV1A.2410s0010, SapurV1A.2420s0020, SapurV1A.2585s0010, SapurV1A.3395s0010, SapurV1A.3462s0010
